superpathway of L-lysine, L-threonine and L-methionine biosynthesis II

Organism: Nelumbo nucifera
Source: SacredlotusCyc enzyme list, placed on PMN pathways by enzyme name (computationally predicted pathway/genome database)

Reactions in order:
[L-homoserine biosynthesis]
1. L-aspartate + ATP => L-aspartyl-4-phosphate + ADP (EC 2.7.2.4; ASPARTATEKIN-RXN)
   enzyme: aspartate kinase, encoded by LOC104592765, LOC104603257, LOC104609119
2. L-aspartyl-4-phosphate + NADPH + H+ <=> L-aspartate 4-semialdehyde + phosphate + NADP+ (EC 1.2.1.11; ASPARTATE-SEMIALDEHYDE-DEHYDROGENASE-RXN)
   enzyme: aspartate-semialdehyde dehydrogenase, encoded by LOC104611043, LOC104611656
3. L-aspartate 4-semialdehyde + NAD(P)H + H+ => L-homoserine + NAD(P)+ (EC 1.1.1.3; HOMOSERDEHYDROG-RXN)
   enzyme: homoserine dehydrogenase, encoded by LOC104593475, LOC104603257, LOC104609119
[L-methionine biosynthesis II (plants)]
4. L-homoserine + ATP => H+ + O-phospho-L-homoserine + ADP (EC 2.7.1.39; HOMOSERKIN-RXN)
   enzyme: homoserine kinase, encoded by LOC104589962, LOC104585877
5. L-cysteine + O-phospho-L-homoserine => L-cystathionine + phosphate (EC 2.5.1.48; CYSPH-RXN)
   no enzyme is linked to this step in the database
6. L-cystathionine => 2-aminoprop-2-enoate + L-homocysteine (EC 4.4.1.8; RXN-15131)
   no enzyme is linked to this step in the database
7. 2-aminoprop-2-enoate => 2-iminopropanoate (RXN-15124; spontaneous)
8. 2-iminopropanoate + H2O => pyruvate + ammonium (EC 3.5.99.10; RXN-15127; spontaneous)
   enzyme: 2-iminopropanoate deaminase, encoded by LOC104610923
9. 5-methyltetrahydropteroyl tri-L-glutamate + L-homocysteine => tetrahydropteroyl tri-L-glutamate + L-methionine (EC 2.1.1.14; HOMOCYSMET-RXN)
   enzyme: cobalamin-independent homocysteine transmethylase, encoded by LOC104586745, LOC104604132, LOC104590884
   follows step 6
[L-lysine biosynthesis VI]
10. pyruvate + L-aspartate 4-semialdehyde => (2S,4S)-4-hydroxy-2,3,4,5-tetrahydrodipicolinate + H2O + H+ (EC 4.3.3.7; DIHYDRODIPICSYN-RXN)
   enzyme: 4-hydroxy-tetrahydrodipicolinate synthase, encoded by LOC104610990, LOC104611865
   follows step 2
11. (2S,4S)-4-hydroxy-2,3,4,5-tetrahydrodipicolinate + NAD(P)H + H+ => (S)-2,3,4,5-tetrahydrodipicolinate + NAD(P)+ + H2O (EC 1.17.1.8; RXN-14014)
   enzyme: 4-hydroxy-tetrahydrodipicolinate reductase, encoded by LOC104600380, LOC104596171
12. (S)-2,3,4,5-tetrahydrodipicolinate + L-glutamate + H2O + H+ <=> L,L-diaminopimelate + 2-oxoglutarate (EC 2.6.1.83; RXN-7737)
   enzyme: L,L-diaminopimelate aminotransferase, encoded by LOC104600061, LOC104601815, LOC104605897, LOC104609047
13. L,L-diaminopimelate => meso-diaminopimelate (EC 5.1.1.7; DIAMINOPIMEPIM-RXN)
   enzyme: diaminopimelate epimerase, encoded by LOC104599281
14. meso-diaminopimelate + H+ => L-lysine + CO2 (EC 4.1.1.20; DIAMINOPIMDECARB-RXN)
   enzyme: diaminopimelate decarboxylase, encoded by LOC104601807, LOC104595632
[L-threonine biosynthesis]
15. O-phospho-L-homoserine + H2O => phosphate + L-threonine (EC 4.2.3.1; THRESYN-RXN)
   enzyme: threonine synthase, encoded by LOC104600632
   follows step 4

Genes (24): LOC104592765, LOC104603257, LOC104609119, LOC104611043, LOC104611656, LOC104593475, LOC104589962, LOC104585877, LOC104610923, LOC104586745, LOC104604132, LOC104590884, LOC104610990, LOC104611865, LOC104600380, LOC104596171, LOC104600061, LOC104601815, LOC104605897, LOC104609047, LOC104599281, LOC104601807, LOC104595632, LOC104600632

Identifier: PWY-724
Pathway class: Amino Acid Biosynthesis
Sub-pathways: L-lysine biosynthesis VI; L-homoserine biosynthesis; L-methionine biosynthesis II (plants); L-threonine biosynthesis
Evidence in the reference record: computational

Summary (from the reference record of this pathway):
Summary from MetaCyc: Unlike the microbial aspartate superpathway where O-succinyl-homoserine is the intermediate for methionine biosynthesis from homoserine whereas O-phospho-homoserine is the intermediate for threonine biosynthesis (see superpathway of L-lysine, L-threonine and L-methionine biosynthesis I), plants utilize O-phospho-homoserine for the synthesis of both methionine and threonine. Thus in the plant aspartate superpathway O-phospho-homoserine is the branching point for methione and threonine biosynthesis, whereas in the microbial super pathway homoserine is the branching point.
